Phosphatidylethanolamine biosynthesis in Nonomuraea soli

Class: Phospholipid metabolism. Proteins placed by automatic annotation (unreviewed entries).

Sub-pathway: phosphatidylethanolamine from CDP-diacylglycerol
Step 2 of 2: phosphatidylserine decarboxylase (EC 4.1.1.65). Genes: psd (HNR30_007324, A0A7W0CRC9)
  a 1,2-diacyl-sn-glycero-3-phospho-L-serine + H(+) = a 1,2-diacyl-sn-glycero-3-phosphoethanolamine + CO2 [RHEA:20828]
